Organism: Fragaria vesca
Source: MapMan bin assignment (PLAZA 5.0)

Genes assigned to this bin (1):
- FvH4_2g36050

MapMan bin: RNA processing > RNA chaperone activities > RNA chaperone (LA/IRP2)
Identifier: 16.7.3
Parent bin: RNA processing > RNA chaperone activities
